WNT5B
Organism: Ovis aries

Receptors in cell-cell communication lists:
1. FZD1: listed by ConnectomeDB2025; inferred from the human pair; PMID 25605717
2. FZD4: listed by ConnectomeDB2025; inferred from the human pair; PMID 25605717
3. FZD5: listed by ConnectomeDB2025; inferred from the human pair; PMID 25605717
4. FZD7: listed by ConnectomeDB2025; inferred from the human pair; PMID 25605717
5. FZD8: listed by ConnectomeDB2025; inferred from the human pair; PMID 20093360, 25605717, 26849959
6. ROR2: listed by ConnectomeDB2025; inferred from the human pair; PMID 38123680